NAD(+) biosynthesis in Leptothrix cholodnii SP-6

Class: Cofactor biosynthesis. Proteins placed by automatic annotation (unreviewed entries).

Sub-pathway: iminoaspartate from L-aspartate (oxidase route)
Step 1 of 1: L-aspartate oxidase (EC 1.4.3.16). Genes: Lcho_2017 (B1Y1I5)
  L-aspartate + O2 = iminosuccinate + H2O2 [RHEA:25876]

Sub-pathway: quinolinate from iminoaspartate
Step 1 of 1: quinolinate synthase (EC 2.5.1.72). Genes: Lcho_2015 (B1Y1I3)
  iminosuccinate + dihydroxyacetone phosphate = quinolinate + phosphate + 2 H2O + H(+) [RHEA:25888]

Sub-pathway: nicotinate D-ribonucleotide from quinolinate
Step 1 of 1: nicotinate-nucleotide diphosphorylase (carboxylating) (EC 2.4.2.19). Genes: Lcho_1909 (B1Y0R8)
  nicotinate beta-D-ribonucleotide + CO2 + diphosphate = quinolinate + 5-phospho-alpha-D-ribose 1-diphosphate + 2 H(+) [RHEA:12733]

Sub-pathway: deamido-NAD(+) from nicotinate D-ribonucleotide
Step 1 of 1: nicotinate-nucleotide adenylyltransferase (EC 2.7.7.18). Genes: nadD (Lcho_1950, B1Y0V9)
  nicotinate beta-D-ribonucleotide + ATP + H(+) = deamido-NAD(+) + diphosphate [RHEA:22860]

Sub-pathway: NAD(+) from deamido-NAD(+) (L-Gln route)
Step 1 of 1: NAD(+) synthase (glutamine-hydrolyzing) (EC 6.3.5.1). Genes: nadE (Lcho_2968, B1XZ60)
  deamido-NAD(+) + L-glutamine + ATP + H2O = L-glutamate + AMP + diphosphate + NAD(+) + H(+) [RHEA:24384]
